A KEGG organism pathway
Organism: Puccinia triticina (wheat leaf rust) (Eukaryotes > Fungi > Basidiomycetes > Pucciniomycetes)
Genes are placed on KEGG's reference pathway by orthology. The organism may not use every step.

Reaction sequence 1 (genes listed for only part of it)
1) Formaldehyde => Glycerone. Reaction R01440. No gene is listed for this step.
2) Glycerone => Glycerone phosphate. ATP + Glycerone <=> ADP + Glycerone phosphate (R01011, EC 2.7.1.29). Catalysed by triose/dihydroxyacetone kinase / FAD-AMP lyase (cyclizing): PtA15_4A867.
3) Glycerone phosphate <=> D-Fructose 1,6-bisphosphate. D-Fructose 1,6-bisphosphate <=> Glycerone phosphate + D-Glyceraldehyde 3-phosphate (R01068, EC 4.1.2.13). Catalysed by fructose-bisphosphate aldolase, class II: PtA15_18A126, PtA15_7A464.
4) D-Fructose 1,6-bisphosphate => D-Fructose 6-phosphate. D-Fructose 1,6-bisphosphate + H2O <=> D-Fructose 6-phosphate + Orthophosphate (R00762, EC 3.1.3.11). Catalysed by fructose-1,6-bisphosphatase I: PtA15_11A489.

Reaction sequence 2 (genes listed for only part of it)
1) 3-Phospho-D-glycerate => 3-Phosphonooxypyruvate. 3-Phospho-D-glycerate + NAD+ <=> 3-Phosphonooxypyruvate + NADH + H+ (R01513, EC 1.1.1.95). Catalysed by D-3-phosphoglycerate dehydrogenase / 2-oxoglutarate reductase: PtA15_3A687.
2) 3-Phosphonooxypyruvate => O-Phospho-L-serine. O-Phospho-L-serine + 2-Oxoglutarate <=> 3-Phosphonooxypyruvate + L-Glutamate (R04173, EC 2.6.1.52). Catalysed by phosphoserine aminotransferase: PtA15_17A358.
3) O-Phospho-L-serine => L-Serine. Reaction R00582. No gene is listed for this step.

Further reactions
Glycine => L-Serine. 5,10-Methylenetetrahydrofolate + Glycine + H2O <=> Tetrahydrofolate + L-Serine (R00945, EC 2.1.2.1). Catalysed by glycine hydroxymethyltransferase: PtA15_13A166, PtA15_3A581.
L-Serine => Hydroxypyruvate. L-Serine + Glyoxylate <=> Hydroxypyruvate + Glycine (R00588, EC 2.6.1.45). Catalysed by alanine-glyoxylate transaminase / serine-glyoxylate transaminase / serine-pyruvate transaminase: PtA15_10A381.
2-Phospho-D-glycerate <=> Phosphoenolpyruvate. 2-Phospho-D-glycerate <=> Phosphoenolpyruvate + H2O (R00658, EC 4.2.1.11). Catalysed by enolase 1/2/3: PtA15_8A535.
Acetate <=> Acetyl-CoA. ATP + Acetate + CoA <=> AMP + Diphosphate + Acetyl-CoA (R00235, EC 6.2.1.1). Catalysed by acetyl-CoA synthetase: PtA15_17A305.
D-Fructose 6-phosphate => D-Fructose 1,6-bisphosphate. ATP + D-Fructose 6-phosphate <=> ADP + D-Fructose 1,6-bisphosphate (R00756, EC 2.7.1.11). Catalysed by 6-phosphofructokinase 1: PtA15_15A22.
L-Serine => 5,10-Methylenetetrahydromethanopterin. L-Serine + 5,6,7,8-Tetrahydromethanopterin <=> 5,10-Methylenetetrahydromethanopterin + Glycine + H2O (R09099, EC 2.1.2.1). Catalysed by glycine hydroxymethyltransferase: PtA15_13A166, PtA15_3A581.
2-Phospho-D-glycerate <=> 3-Phospho-D-glycerate (R01518, EC 5.4.2.11). Catalysed by 2,3-bisphosphoglycerate-dependent phosphoglycerate mutase: PtA15_15A375; 2,3-bisphosphoglycerate-dependent phosphoglycerate mutase: PtA15_8A10.
S-(Hydroxymethyl)glutathione => S-Formylglutathione. S-(Hydroxymethyl)glutathione + NAD+ <=> S-Formylglutathione + NADH + H+ (R06983, EC 1.1.1.284). Catalysed by S-(hydroxymethyl)glutathione dehydrogenase / alcohol dehydrogenase: PtA15_15A77.

Name of this pathway: Methane metabolism - Puccinia triticina (wheat leaf rust)
KEGG pathway ptrc00680
Class: Metabolism > Energy metabolism

Methane is metabolized principally by methanotrophs and methanogens in the global carbon cycle. Methanotrophs consume methane as the only source of carbon, while methanogens produce methane as a metabolic byproduct. Methylotrophs, which are microorganisms that can obtain energy for growth by oxidizing one-carbon compounds, such as methanol and methane, are situated between methanotrophs and methanogens. Methanogens can obtain energy for growth by converting a limited number of substrates to methane under anaerobic conditions. Three types of methanogenic pathways are known: CO2 to methane, methanol to methane, and acetate to methane. Methanogens use 2-mercaptoethanesulfonate (CoM; coenzyme M) as the terminal methyl carrier in methanogenesis and have four enzymes for CoM biosynthesis. Coenzyme B-Coenzyme M heterodisulfide reductase (Hdr), requiring for the final reaction steps of methanogenic pathway, is divided into two types: cytoplasmic HdrABC in most methanogens and membrane-bound HdrED in Methanosarcina species. In methanotrophs and methyltrophs methane is oxidized to form formaldehyde, which is at the diverging point for further oxidation to CO2 for energy source and assimilation for biosynthesis. There are three pathways that convert formaldehyde to C2 or C3 compounds: serine pathway, ribulose monophosphate pathway, and xylulose monophosphate pathway. The first two pathways are found in prokaryotes and the third is found in yeast. As a special case of methylotrophs, various amines can be used as carbon sources in trimethylamine metabolism.
